# Mannose type O-glycan biosynthesis - Streptomyces caniscabiei
KEGG pathway scae00515
Organism: Streptomyces caniscabiei (Prokaryotes > Bacteria > Actinomycetota > Streptomyces)
The steps and any description are KEGG's general ones. This genome's genes are matched to them by orthology.
Class: Metabolism > Glycan biosynthesis and metabolism

Reactions:
Dolichyl phosphate D-mannose + [Protein]-L-serine => (Man)1 (Ser/Thr)1. Dolichyl phosphate D-mannose + [Protein]-L-serine <=> Dolichyl phosphate + G13027 (R07620, EC 2.4.1.109). Catalysed by dolichyl-phosphate-mannose-protein mannosyltransferase: IHE65_26445, IHE65_39770.
